# Arginine and proline metabolism - Acinetobacter guillouiae
KEGG pathway agu00330
Organism: Acinetobacter guillouiae (Prokaryotes > Bacteria > other Gammaproteobacteria > Acinetobacter)
Projected from a reference pathway through KEGG orthologs, so not all of it need apply to this organism.
Class: Metabolism > Amino acid metabolism

## Proline biosynthesis, glutamate => proline (module M00015, complete in this genome)
(1) L-Glutamate => L-Glutamyl 5-phosphate. ATP + L-Glutamate <=> ADP + L-Glutamyl 5-phosphate (R00239, EC 2.7.2.11). Catalysed by glutamate 5-kinase: proB (AS4_13480).
(2) L-Glutamyl 5-phosphate => L-Glutamate 5-semialdehyde. L-Glutamate 5-semialdehyde + Orthophosphate + NADP+ <=> L-Glutamyl 5-phosphate + NADPH + H+ (R03313, EC 1.2.1.41). Catalysed by glutamate-5-semialdehyde dehydrogenase: proA (AS4_05620).
(3) L-Glutamate 5-semialdehyde <=> (S)-1-Pyrroline-5-carboxylate. L-Glutamate 5-semialdehyde <=> (S)-1-Pyrroline-5-carboxylate + H2O (R03314). Non-enzymatic.
(4) (S)-1-Pyrroline-5-carboxylate <=> L-Proline. L-Proline + NADP+ <=> (S)-1-Pyrroline-5-carboxylate + NADPH + H+ (R01251, EC 1.5.1.2). Catalysed by pyrroline-5-carboxylate reductase: proC (AS4_07280).

## Proline degradation, proline => glutamate (module M00970, complete in this genome)
(1) L-Proline => (S)-1-Pyrroline-5-carboxylate. L-Proline + Quinone <=> (S)-1-Pyrroline-5-carboxylate + Hydroquinone (R01253, EC 1.5.5.2). Catalysed by RHH-type transcriptional regulator, proline utilization regulon repressor / proline dehydrogenase / delta 1-pyrroline-5-carboxylate dehydrogenase: putA (AS4_23840).
(2) (S)-1-Pyrroline-5-carboxylate <=> L-Glutamate 5-semialdehyde. L-Glutamate 5-semialdehyde <=> (S)-1-Pyrroline-5-carboxylate + H2O (R03314). Non-enzymatic.
(3) L-Glutamate 5-semialdehyde => L-Glutamate. L-Glutamate 5-semialdehyde + NADP+ + H2O <=> L-Glutamate + NADPH + H+ (R13148, EC 1.2.1.88). Catalysed by RHH-type transcriptional regulator, proline utilization regulon repressor / proline dehydrogenase / delta 1-pyrroline-5-carboxylate dehydrogenase: putA.

## GABA biosynthesis, prokaryotes, putrescine => GABA (module M00136, partly present)
(1) Putrescine => gamma-L-Glutamylputrescine. ATP + L-Glutamate + Putrescine <=> ADP + Orthophosphate + gamma-L-Glutamylputrescine (R07414, EC 6.3.1.11). Catalysed by gamma-glutamylputrescine synthase: puuA (AS4_00340).
(2) gamma-L-Glutamylputrescine => gamma-Glutamyl-gamma-aminobutyraldehyde. Reaction R07415. No gene is listed for this step.
(3) gamma-Glutamyl-gamma-aminobutyraldehyde => 4-(L-gamma-Glutamylamino)butanoate. gamma-Glutamyl-gamma-aminobutyraldehyde + NAD+ + H2O <=> 4-(L-gamma-Glutamylamino)butanoate + NADH + H+ (R07417, EC 1.2.1.99). Catalysed by 4-(gamma-glutamylamino)butanal dehydrogenase: AS4_22270. Alternatively: gamma-Glutamyl-gamma-aminobutyraldehyde + NADP+ + H2O <=> 4-(L-gamma-Glutamylamino)butanoate + NADPH + H+ (R07418, EC 1.2.1.99). Catalysed by 4-(gamma-glutamylamino)butanal dehydrogenase: AS4_22270.
(4) 4-(L-gamma-Glutamylamino)butanoate => 4-Aminobutanoate. Reaction R07419. No gene is listed for this step.

## Further reactions
* N4-Acetylaminobutanal => 4-Acetamidobutanoate. N4-Acetylaminobutanal + NAD+ + H2O <=> 4-Acetamidobutanoate + NADH + H+ (R05050, EC 1.2.1.3). Catalysed by aldehyde dehydrogenase (NAD+): AS4_21680, pcd (AS4_29610).
* (S)-1-Pyrroline-5-carboxylate <=> L-Proline. L-Proline + NAD+ <=> (S)-1-Pyrroline-5-carboxylate + NADH + H+ (R01248, EC 1.5.1.2). Catalysed by pyrroline-5-carboxylate reductase: proC.
* 4-Guanidinobutanamide => 4-Guanidinobutanoate. 4-Guanidinobutanamide + H2O <=> 4-Guanidinobutanoate + Ammonia (R03180, EC 3.5.1.4). Catalysed by amidase: gatA (AS4_15370), AS4_24160.
* Agmatine => N-Carbamoylputrescine. Agmatine + H2O <=> N-Carbamoylputrescine + Ammonia (R01416, EC 3.5.3.12). Catalysed by agmatine deiminase: AS4_09890.
* N-Carbamoylputrescine => Putrescine. N-Carbamoylputrescine + H2O <=> Putrescine + CO2 + Ammonia (R01152, EC 3.5.1.53). Catalysed by N-carbamoylputrescine amidase: AS4_05870.
* 4-Aminobutyraldehyde => 4-Aminobutanoate. 4-Aminobutyraldehyde + NADP+ + H2O <=> 4-Aminobutanoate + NADPH + H+ (R01986, EC 1.2.1.3). Catalysed by aldehyde dehydrogenase (NAD+): AS4_21680, pcd.
* 4-Aminobutyraldehyde => 4-Aminobutanoate. 4-Aminobutyraldehyde + NAD+ + H2O <=> 4-Aminobutanoate + NADH + H+ (R02549, EC 1.2.1.3). Catalysed by aldehyde dehydrogenase (NAD+): AS4_21680, pcd.
* Putrescine => 4-Aminobutyraldehyde. Putrescine + Pyruvate <=> 4-Aminobutyraldehyde + L-Alanine (R08714, EC 2.6.1.113). Catalysed by putrescine---pyruvate transaminase: AS4_22200, AS4_30050.
* L-Glutamate 5-semialdehyde => L-Glutamate. L-Glutamate 5-semialdehyde + NAD+ + H2O <=> L-Glutamate + NADH + H+ (R00245, EC 1.2.1.88). Catalysed by RHH-type transcriptional regulator, proline utilization regulon repressor / proline dehydrogenase / delta 1-pyrroline-5-carboxylate dehydrogenase: putA.
* (S)-1-Pyrroline-5-carboxylate => L-Glutamate. (S)-1-Pyrroline-5-carboxylate + NAD+ + 2 H2O <=> L-Glutamate + NADH + H+ (R00707, EC 1.2.1.88). Catalysed by RHH-type transcriptional regulator, proline utilization regulon repressor / proline dehydrogenase / delta 1-pyrroline-5-carboxylate dehydrogenase: putA.
* L-1-Pyrroline-3-hydroxy-5-carboxylate => Hydroxyproline. Hydroxyproline + NAD+ <=> L-1-Pyrroline-3-hydroxy-5-carboxylate + NADH + H+ (R03291, EC 1.5.1.2). Catalysed by pyrroline-5-carboxylate reductase: proC.
* L-1-Pyrroline-3-hydroxy-5-carboxylate => Hydroxyproline. Hydroxyproline + NADP+ <=> L-1-Pyrroline-3-hydroxy-5-carboxylate + NADPH + H+ (R03293, EC 1.5.1.2). Catalysed by pyrroline-5-carboxylate reductase: proC.
* L-4-Hydroxyglutamate semialdehyde => L-erythro-4-Hydroxyglutamate. L-erythro-4-Hydroxyglutamate + NADH + H+ <=> L-4-Hydroxyglutamate semialdehyde + NAD+ + H2O (R05051, EC 1.2.1.88). Catalysed by RHH-type transcriptional regulator, proline utilization regulon repressor / proline dehydrogenase / delta 1-pyrroline-5-carboxylate dehydrogenase: putA.
* L-erythro-4-Hydroxyglutamate => (4R)-4-Hydroxy-2-oxoglutarate. L-erythro-4-Hydroxyglutamate + 2-Oxoglutarate <=> (4R)-4-Hydroxy-2-oxoglutarate + L-Glutamate (R05052, EC 2.6.1.1). Catalysed by aspartate aminotransferase: aspB (AS4_16670).
* L-1-Pyrroline-3-hydroxy-5-carboxylate => L-erythro-4-Hydroxyglutamate. L-1-Pyrroline-3-hydroxy-5-carboxylate + NAD+ + 2 H2O <=> L-erythro-4-Hydroxyglutamate + NADH + H+ (R04444, EC 1.2.1.88). Catalysed by RHH-type transcriptional regulator, proline utilization regulon repressor / proline dehydrogenase / delta 1-pyrroline-5-carboxylate dehydrogenase: putA.
* L-1-Pyrroline-3-hydroxy-5-carboxylate => L-erythro-4-Hydroxyglutamate. L-1-Pyrroline-3-hydroxy-5-carboxylate + NADP+ + 2 H2O <=> L-erythro-4-Hydroxyglutamate + NADPH + H+ (R04445, EC 1.2.1.88). Catalysed by RHH-type transcriptional regulator, proline utilization regulon repressor / proline dehydrogenase / delta 1-pyrroline-5-carboxylate dehydrogenase: putA.
* Peptide => L-Proline. Peptide + H2O <=> L-Proline + Peptide (R00135, EC 3.4.11.5). Catalysed by proline iminopeptidase: AS4_19350.

## Modules complete in this genome
* Proline biosynthesis, glutamate => proline (M00015)
* Proline degradation, proline => glutamate (M00970)
